Pathway: Purine metabolism - Nitratireductor thuwali
KEGG pathway ntu00230
Organism: Nitratireductor thuwali (Prokaryotes > Bacteria > Alphaproteobacteria > Nitratireductor)
Projected from a reference pathway through KEGG orthologs, so not all of it need apply to this organism.
Class: Metabolism > Nucleotide metabolism

## De novo purine biosynthesis, PRPP + glutamine => IMP (module M00048, complete in this genome)
(1) 5-Phospho-alpha-D-ribose 1-diphosphate + L-Glutamine => 5-Phosphoribosylamine. 5-Phosphoribosylamine + Diphosphate + L-Glutamate <=> L-Glutamine + 5-Phospho-alpha-D-ribose 1-diphosphate + H2O (R01072, EC 2.4.2.14). Catalysed by amidophosphoribosyltransferase: purF (NTH_03515).
(2) 5-Phosphoribosylamine => 5'-Phosphoribosylglycinamide. ATP + 5-Phosphoribosylamine + Glycine <=> ADP + Orthophosphate + 5'-Phosphoribosylglycinamide (R04144, EC 6.3.4.13). Catalysed by phosphoribosylamine---glycine ligase: purD (NTH_03246).
(3) 5'-Phosphoribosylglycinamide => 5'-Phosphoribosyl-N-formylglycinamide. 10-Formyltetrahydrofolate + 5'-Phosphoribosylglycinamide <=> Tetrahydrofolate + 5'-Phosphoribosyl-N-formylglycinamide (R04325, EC 2.1.2.2). Catalysed by phosphoribosylglycinamide formyltransferase 1: purN (NTH_03565).
(4) 5'-Phosphoribosyl-N-formylglycinamide => 2-(Formamido)-N1-(5'-phosphoribosyl)acetamidine. ATP + 5'-Phosphoribosyl-N-formylglycinamide + L-Glutamine + H2O <=> ADP + Orthophosphate + 2-(Formamido)-N1-(5'-phosphoribosyl)acetamidine + L-Glutamate (R04463, EC 6.3.5.3). Catalysed by phosphoribosylformylglycinamidine synthase subunit PurS: purS (NTH_03737); phosphoribosylformylglycinamidine synthase subunit PurQ / glutaminase: purQ (NTH_03736); phosphoribosylformylglycinamidine synthase subunit PurL: purL (NTH_03731).
(5) 2-(Formamido)-N1-(5'-phosphoribosyl)acetamidine => Aminoimidazole ribotide. ATP + 2-(Formamido)-N1-(5'-phosphoribosyl)acetamidine <=> ADP + Orthophosphate + Aminoimidazole ribotide (R04208, EC 6.3.3.1). Catalysed by phosphoribosylformylglycinamidine cyclo-ligase: purM (NTH_03564).
(6) Aminoimidazole ribotide => 5-Carboxyamino-1-(5-phospho-D-ribosyl)imidazole. ATP + Aminoimidazole ribotide + HCO3- <=> ADP + Orthophosphate + 5-Carboxyamino-1-(5-phospho-D-ribosyl)imidazole (R07404, EC 6.3.4.18). Catalysed by 5-(carboxyamino)imidazole ribonucleotide synthase: purK (NTH_01911).
(7) 5-Carboxyamino-1-(5-phospho-D-ribosyl)imidazole <=> 1-(5-Phospho-D-ribosyl)-5-amino-4-imidazolecarboxylate (R07405, EC 5.4.99.18). Catalysed by 5-(carboxyamino)imidazole ribonucleotide mutase: purE (NTH_01910).
(8) 1-(5-Phospho-D-ribosyl)-5-amino-4-imidazolecarboxylate <=> 1-(5'-Phosphoribosyl)-5-amino-4-(N-succinocarboxamide)-imidazole. ATP + 1-(5-Phospho-D-ribosyl)-5-amino-4-imidazolecarboxylate + L-Aspartate <=> ADP + Orthophosphate + 1-(5'-Phosphoribosyl)-5-amino-4-(N-succinocarboxamide)-imidazole (R04591, EC 6.3.2.6). Catalysed by phosphoribosylaminoimidazole-succinocarboxamide synthase: purC (NTH_03738).
(9) 1-(5'-Phosphoribosyl)-5-amino-4-(N-succinocarboxamide)-imidazole <=> 1-(5'-Phosphoribosyl)-5-amino-4-imidazolecarboxamide. 1-(5'-Phosphoribosyl)-5-amino-4-(N-succinocarboxamide)-imidazole <=> Fumarate + 1-(5'-Phosphoribosyl)-5-amino-4-imidazolecarboxamide (R04559, EC 4.3.2.2). Catalysed by adenylosuccinate lyase: purB (NTH_03743).
(10) 1-(5'-Phosphoribosyl)-5-amino-4-imidazolecarboxamide => 1-(5'-Phosphoribosyl)-5-formamido-4-imidazolecarboxamide. 10-Formyltetrahydrofolate + 1-(5'-Phosphoribosyl)-5-amino-4-imidazolecarboxamide <=> Tetrahydrofolate + 1-(5'-Phosphoribosyl)-5-formamido-4-imidazolecarboxamide (R04560, EC 2.1.2.3). Catalysed by phosphoribosylaminoimidazolecarboxamide formyltransferase / IMP cyclohydrolase: purH (NTH_01916).
(11) 1-(5'-Phosphoribosyl)-5-formamido-4-imidazolecarboxamide <=> IMP. IMP + H2O <=> 1-(5'-Phosphoribosyl)-5-formamido-4-imidazolecarboxamide (R01127, EC 3.5.4.10). Catalysed by phosphoribosylaminoimidazolecarboxamide formyltransferase / IMP cyclohydrolase: purH.

## Guanine ribonucleotide biosynthesis, IMP => GDP,GTP (module M00050, complete in this genome)
(1) IMP => Xanthosine 5'-phosphate. IMP + NAD+ + H2O <=> Xanthosine 5'-phosphate + NADH + H+ (R01130, EC 1.1.1.205). Catalysed by IMP dehydrogenase: guaB (NTH_03131).
(2) Xanthosine 5'-phosphate => GMP. ATP + Xanthosine 5'-phosphate + Ammonia <=> AMP + Diphosphate + GMP (R01230, EC 6.3.5.2). Catalysed by GMP synthase (glutamine-hydrolysing): guaA_1 (NTH_01504), hisH (NTH_01748), guaA_2 (NTH_03139). Alternatively: ATP + Xanthosine 5'-phosphate + L-Glutamine + H2O <=> AMP + Diphosphate + GMP + L-Glutamate (R01231, EC 6.3.5.2). Catalysed by GMP synthase (glutamine-hydrolysing): guaA_1, hisH, guaA_2.
(3) GMP <=> GDP. ATP + GMP <=> ADP + GDP (R00332, EC 2.7.4.8). Catalysed by guanylate kinase: gmk (NTH_03533).
(4) GDP <=> GTP. ATP + GDP <=> ADP + GTP (R00330, EC 2.7.4.6). Catalysed by nucleoside-diphosphate kinase: ndk (NTH_03546).

## Adenine ribonucleotide biosynthesis, IMP => ADP,ATP (module M00049, complete in this genome)
(1) IMP => N6-(1,2-Dicarboxyethyl)-AMP. GTP + IMP + L-Aspartate <=> GDP + Orthophosphate + N6-(1,2-Dicarboxyethyl)-AMP (R01135, EC 6.3.4.4). Catalysed by adenylosuccinate synthase: purA_1 (NTH_01699), purA_2 (NTH_02867).
(2) N6-(1,2-Dicarboxyethyl)-AMP => AMP. N6-(1,2-Dicarboxyethyl)-AMP <=> Fumarate + AMP (R01083, EC 4.3.2.2). Catalysed by adenylosuccinate lyase: purB.
(3) AMP <=> ADP. ATP + AMP <=> 2 ADP (R00127, EC 2.7.4.3). Catalysed by adenylate kinase: adk (NTH_03910).
(4) ADP <=> ATP. ATP + NDP <=> ADP + Nucleoside triphosphate (R00331, EC 2.7.4.6). Catalysed by nucleoside-diphosphate kinase: ndk.

## Deoxyribonucleotide biosynthesis, ADP/GDP/CDP/UDP => dATP/dGTP/dCTP/dUTP (module M00053, partly present)
(1) ADP => dADP. dADP + Thioredoxin disulfide + H2O <=> Thioredoxin + ADP (R02017, EC 1.17.4.1). Catalysed by ribonucleoside-diphosphate reductase alpha chain: nrdJ (NTH_03764).
(2) dADP <=> dATP. ATP + dADP <=> ADP + dATP (R01137, EC 2.7.4.6). Catalysed by nucleoside-diphosphate kinase: ndk.
(3) New starting compound: GDP => dGDP. dGDP + Thioredoxin disulfide + H2O <=> GDP + Thioredoxin (R02019, EC 1.17.4.1). Catalysed by ribonucleoside-diphosphate reductase alpha chain: nrdJ.
(4) dGDP <=> dGTP. ATP + dGDP <=> ADP + dGTP (R01857, EC 2.7.4.6). Catalysed by nucleoside-diphosphate kinase: ndk.
(5) New starting compound: CDP => dCDP. dCDP + Thioredoxin disulfide + H2O <=> Thioredoxin + CDP (R02024, EC 1.17.4.1). Catalysed by ribonucleoside-diphosphate reductase alpha chain: nrdJ.
(6) dCDP => dCTP. ATP + dCDP <=> ADP + dCTP (R02326, EC 2.7.4.6). Catalysed by nucleoside-diphosphate kinase: ndk.
(7) New starting compound: UDP => dUDP. dUDP + Thioredoxin disulfide + H2O <=> Thioredoxin + UDP (R02018, EC 1.17.4.1). Catalysed by ribonucleoside-diphosphate reductase alpha chain: nrdJ.
(8) dUDP => dUTP. ATP + dUDP <=> ADP + dUTP (R02331, EC 2.7.4.6). Catalysed by nucleoside-diphosphate kinase: ndk.

## Adenine ribonucleotide degradation, AMP => Urate (module M00958, partly present)
(1) AMP => IMP. Reaction R00181. No gene is listed for this step.
(2) IMP => Inosine. IMP + H2O <=> Inosine + Orthophosphate (R01126, EC 3.1.3.5). Catalysed by 5'/3'-nucleotidase: surE_1 (NTH_03821), surE_2 (NTH_04407); 5'-nucleotidase / UDP-sugar diphosphatase: yfkN_1 (NTH_01317).
(3) From the substrate of step 1: AMP => Adenosine. AMP + H2O <=> Adenosine + Orthophosphate (R00183, EC 3.1.3.5). Catalysed by 5'/3'-nucleotidase: surE_1, surE_2; 5'-nucleotidase / UDP-sugar diphosphatase: yfkN_1.
(4) Adenosine => Inosine. Adenosine + H2O <=> Inosine + Ammonia (R01560, EC 3.5.4.4). Catalysed by adenosine deaminase: add2 (NTH_02165); purine-nucleoside/S-methyl-5'-thioadenosine phosphorylase / adenosine deaminase: yfiH (NTH_00787).
(5) Inosine <=> Hypoxanthine. Inosine + Orthophosphate <=> Hypoxanthine + alpha-D-Ribose 1-phosphate (R01863, EC 2.4.2.1). Catalysed by purine-nucleoside phosphorylase: punA (NTH_02223); purine-nucleoside/S-methyl-5'-thioadenosine phosphorylase / adenosine deaminase: yfiH.
(6) Hypoxanthine => Xanthine. Reaction R01768 or R01769. No gene is listed for this step.
(7) Xanthine => Urate. Reaction R02103 or R02107. No gene is listed for this step.

## Guanine ribonucleotide degradation, GMP => Urate (module M00959, partly present)
(1) GMP => Guanosine. GMP + H2O <=> Guanosine + Orthophosphate (R01227, EC 3.1.3.5). Catalysed by 5'/3'-nucleotidase: surE_1, surE_2; 5'-nucleotidase / UDP-sugar diphosphatase: yfkN_1.
(2) Guanosine <=> Guanine. Guanosine + Orthophosphate <=> Guanine + alpha-D-Ribose 1-phosphate (R02147, EC 2.4.2.1). Catalysed by purine-nucleoside phosphorylase: punA; purine-nucleoside/S-methyl-5'-thioadenosine phosphorylase / adenosine deaminase: yfiH.
(3) Guanine => Xanthine. Guanine + H2O <=> Xanthine + Ammonia (R01676, EC 3.5.4.3). Catalysed by guanine deaminase: guaD_2 (NTH_01414).
(4) Xanthine => Urate. Reaction R02103 or R02107. No gene is listed for this step.

## Further reactions
  Urate => 5-Hydroxyisourate. Urate + NADH + H+ + Oxygen <=> 5-Hydroxyisourate + NAD+ + H2O (R09514, EC 1.14.13.113). Catalysed by FAD-dependent urate hydroxylase: hpyO (NTH_02833).
  5-Hydroxyisourate => 5-Hydroxy-2-oxo-4-ureido-2,5-dihydro-1H-imidazole-5-carboxylate. 5-Hydroxyisourate + H2O <=> 5-Hydroxy-2-oxo-4-ureido-2,5-dihydro-1H-imidazole-5-carboxylate (R06601, EC 3.5.2.17). Catalysed by 5-hydroxyisourate hydrolase: hiuH (NTH_00831), pucM (NTH_01408).
  (S)-Allantoin <=> Allantoate. (S)-Allantoin + H2O <=> Allantoate (R02425, EC 3.5.2.5). Catalysed by allantoinase: uao (NTH_01407).
  D-Ribose 5-phosphate => 5-Phospho-alpha-D-ribose 1-diphosphate. ATP + D-Ribose 5-phosphate <=> AMP + 5-Phospho-alpha-D-ribose 1-diphosphate (R01049, EC 2.7.6.1). Catalysed by ribose-phosphate pyrophosphokinase: prs (NTH_00790).
  1-(5'-Phosphoribosyl)-5-amino-4-imidazolecarboxamide <=> 5-Amino-4-imidazolecarboxyamide. 1-(5'-Phosphoribosyl)-5-amino-4-imidazolecarboxamide + Diphosphate <=> 5-Amino-4-imidazolecarboxyamide + 5-Phospho-alpha-D-ribose 1-diphosphate (R04378, EC 2.4.2.7). Catalysed by adenine phosphoribosyltransferase: apt (NTH_00802).
  AMP => Adenine. AMP + H2O <=> Adenine + D-Ribose 5-phosphate (R00182, EC 3.2.2.4). Catalysed by AMP nucleosidase: amn (NTH_03440).
  Adenine => Hypoxanthine. Adenine + H2O <=> Hypoxanthine + Ammonia (R01244, EC 3.5.4.2). Catalysed by adenine deaminase: adeC (NTH_03775).
  Hypoxanthine => IMP. IMP + Diphosphate <=> Hypoxanthine + 5-Phospho-alpha-D-ribose 1-diphosphate (R01132, EC 2.4.2.8). Catalysed by hypoxanthine phosphoribosyltransferase: hpt (NTH_01652).
  Adenine <=> Deoxyadenosine. Deoxyadenosine + Orthophosphate <=> Adenine + 2-Deoxy-D-ribose 1-phosphate (R02557, EC 2.4.2.1). Catalysed by purine-nucleoside phosphorylase: punA.
  dAMP <=> dADP. ATP + dAMP <=> ADP + dADP (R01547, EC 2.7.4.3). Catalysed by adenylate kinase: adk.
  dAMP <=> Deoxyadenosine. dAMP + H2O <=> Deoxyadenosine + Orthophosphate (R02088, EC 3.1.3.5, 3.1.3.89). Catalysed by 5'/3'-nucleotidase: surE_1, surE_2; 5'-nucleotidase: NTH_03490; 5'-nucleotidase / UDP-sugar diphosphatase: yfkN_1.
  Deoxyadenosine => Deoxyinosine. Deoxyadenosine + H2O <=> Deoxyinosine + Ammonia (R02556, EC 3.5.4.4). Catalysed by adenosine deaminase: add2.
  Deoxyinosine <=> Hypoxanthine. Deoxyinosine + Orthophosphate <=> Hypoxanthine + 2-Deoxy-D-ribose 1-phosphate (R02748, EC 2.4.2.1). Catalysed by purine-nucleoside phosphorylase: punA.
  AMP <=> Adenine. AMP + Diphosphate <=> Adenine + 5-Phospho-alpha-D-ribose 1-diphosphate (R00190, EC 2.4.2.7). Catalysed by adenine phosphoribosyltransferase: apt.
  Adenosine <=> Adenine. Adenosine + Orthophosphate <=> Adenine + alpha-D-Ribose 1-phosphate (R01561, EC 2.4.2.1). Catalysed by purine-nucleoside phosphorylase: punA; purine-nucleoside/S-methyl-5'-thioadenosine phosphorylase / adenosine deaminase: yfiH.
  Xanthine => Xanthosine 5'-phosphate. Xanthosine 5'-phosphate + Diphosphate <=> Xanthine + 5-Phospho-alpha-D-ribose 1-diphosphate (R02142, EC 2.4.2.22, 2.4.2.8). Catalysed by hypoxanthine phosphoribosyltransferase: hpt; xanthine phosphoribosyltransferase: gpt (NTH_03767).
  Xanthosine 5'-phosphate => Xanthosine. Xanthosine 5'-phosphate + H2O <=> Xanthosine + Orthophosphate (R02719, EC 3.1.3.5). Catalysed by 5'/3'-nucleotidase: surE_1, surE_2; 5'-nucleotidase / UDP-sugar diphosphatase: yfkN_1.
  Xanthosine <=> Xanthine. Xanthosine + Orthophosphate <=> Xanthine + alpha-D-Ribose 1-phosphate (R02297, EC 2.4.2.1). Catalysed by purine-nucleoside phosphorylase: punA.
  (S)-Ureidoglycine => (S)-Ureidoglycolate. (S)-Ureidoglycine + H2O <=> (S)-Ureidoglycolate + Ammonia (R05554, EC 3.5.3.26). Catalysed by (S)-ureidoglycine aminohydrolase: allE (NTH_01406).
  (S)-Ureidoglycolate <=> Urea + Glyoxylate. (S)-Ureidoglycolate <=> Glyoxylate + Urea (R00776, EC 4.3.2.3). Catalysed by ureidoglycolate lyase: allA (NTH_01405).
  Urea => HCO3- + Ammonia. Urea + 2 H2O <=> HCO3- + 2 Ammonia (R13420, EC 3.5.1.5). Catalysed by urease subunit alpha: ureC1 (NTH_01116); urease subunit beta: ureB1 (NTH_01117); urease subunit gamma: ureA (NTH_01119).
  ATP => AMP. ATP + H2O <=> AMP + Diphosphate (R00087, EC 3.6.1.9). Catalysed by nucleoside triphosphate diphosphatase: mazG (NTH_03962).
  3',5'-Cyclic AMP => AMP. 3',5'-Cyclic AMP + H2O <=> AMP (R00191, EC 3.1.4.53). Catalysed by 3',5'-cyclic-AMP phosphodiesterase: cpdA_3 (NTH_02935).
  Guanine => GMP. GMP + Diphosphate <=> Guanine + 5-Phospho-alpha-D-ribose 1-diphosphate (R01229, EC 2.4.2.22, 2.4.2.8). Catalysed by hypoxanthine phosphoribosyltransferase: hpt; xanthine phosphoribosyltransferase: gpt.
  dGTP => dGMP. dGTP + H2O <=> dGMP + Diphosphate (R01855, EC 3.6.1.-). Catalysed by XTP/dITP diphosphohydrolase: NTH_02392.
  dGMP <=> Deoxyguanosine. dGMP + H2O <=> Deoxyguanosine + Orthophosphate (R01968, EC 3.1.3.5, 3.1.3.89). Catalysed by 5'/3'-nucleotidase: surE_1, surE_2; 5'-nucleotidase: NTH_03490; 5'-nucleotidase / UDP-sugar diphosphatase: yfkN_1.
  dGMP <=> dGDP. ATP + dGMP <=> ADP + dGDP (R02090, EC 2.7.4.8). Catalysed by guanylate kinase: gmk.
  N6-Succino-2-amino-2'-deoxyadenylate => dZMP. N6-Succino-2-amino-2'-deoxyadenylate <=> dZMP + Fumarate (R12851, EC 4.3.2.2). Catalysed by adenylosuccinate lyase: purB.
  dZMP => dZDP. dZMP + ATP <=> dZDP + ADP (R12852, EC 2.7.4.8). Catalysed by guanylate kinase: gmk.
  dZDP => dZTP. dZDP + ATP <=> dZTP + ADP (R12853, EC 2.7.4.6). Catalysed by nucleoside-diphosphate kinase: ndk.
  Deoxyguanosine <=> Guanine. Deoxyguanosine + Orthophosphate <=> Guanine + 2-Deoxy-D-ribose 1-phosphate (R01969, EC 2.4.2.1). Catalysed by purine-nucleoside phosphorylase: punA.
  dGTP => Deoxyguanosine. dGTP + H2O <=> Deoxyguanosine + Triphosphate (R01856, EC 3.1.5.1). Catalysed by dGTPase: dgt (NTH_03810).
  GTP => GMP. GTP + H2O <=> GMP + Diphosphate (R00426, EC 3.6.1.9). Catalysed by nucleoside triphosphate diphosphatase: mazG.
  GTP => Guanosine 3'-diphosphate 5'-triphosphate. ATP + GTP <=> AMP + Guanosine 3'-diphosphate 5'-triphosphate (R00429, EC 2.7.6.5). Catalysed by GTP diphosphokinase / guanosine-3',5'-bis(diphosphate) 3'-diphosphatase: rsh (NTH_03478).
  Guanosine 3'-diphosphate 5'-triphosphate <=> Guanosine 3',5'-bis(diphosphate). Guanosine 3'-diphosphate 5'-triphosphate + H2O <=> Guanosine 3',5'-bis(diphosphate) + Orthophosphate (R03409, EC 3.6.1.11, 3.6.1.40). Catalysed by exopolyphosphatase / guanosine-5'-triphosphate,3'-diphosphate pyrophosphatase: ppx (NTH_03127), gppA (NTH_03600).
  Guanosine 3',5'-bis(diphosphate) <=> GDP. Guanosine 3',5'-bis(diphosphate) + H2O <=> GDP + Diphosphate (R00336, EC 3.1.7.2). Catalysed by GTP diphosphokinase / guanosine-3',5'-bis(diphosphate) 3'-diphosphatase: rsh.
  IDP <=> ITP. ATP + IDP <=> ADP + ITP (R00722, EC 2.7.4.6). Catalysed by nucleoside-diphosphate kinase: ndk.
  ITP => IMP. ITP + H2O <=> IMP + Diphosphate (R00720, EC 3.6.1.66). Catalysed by XTP/dITP diphosphohydrolase: NTH_02392; nucleoside triphosphate diphosphatase: mazG.
  alpha-D-Ribose 1-phosphate <=> D-Ribose 5-phosphate (R01057, EC 5.4.2.2, 5.4.2.7). Catalysed by phosphopentomutase: deoB (NTH_02195); phosphomannomutase / phosphoglucomutase: algC (NTH_03317).
  XTP => Xanthosine 5'-phosphate. XTP + H2O <=> Xanthosine 5'-phosphate + Diphosphate (R02720, EC 3.6.1.66). Catalysed by XTP/dITP diphosphohydrolase: NTH_02392.
  dIDP <=> dITP. ATP + dIDP <=> ADP + dITP (R03530, EC 2.7.4.6). Catalysed by nucleoside-diphosphate kinase: ndk.
  dITP => 2'-Deoxyinosine 5'-phosphate. dITP + H2O <=> 2'-Deoxyinosine 5'-phosphate + Diphosphate (R03531, EC 3.6.1.66). Catalysed by XTP/dITP diphosphohydrolase: NTH_02392.
  2',3'-Cyclic AMP => 3'-AMP. 2',3'-Cyclic AMP + H2O <=> 3'-AMP (R03537, EC 3.1.4.16). Catalysed by 2',3'-cyclic-nucleotide 2'-phosphodiesterase / 3'-nucleotidase: yfkN_2 (NTH_03790); 2',3'-cyclic-nucleotide 2'-phosphodiesterase: NTH_01741.
  3'-AMP => Adenosine. 3'-AMP + H2O <=> Adenosine + Orthophosphate (R01562, EC 3.1.3.6). Catalysed by 2',3'-cyclic-nucleotide 2'-phosphodiesterase / 3'-nucleotidase: yfkN_2; 5'/3'-nucleotidase: surE_1, surE_2.
  2',3'-Cyclic GMP => Guanosine 3'-phosphate. 2',3'-Cyclic GMP + H2O <=> Guanosine 3'-phosphate (R05135, EC 3.1.4.16). Catalysed by 2',3'-cyclic-nucleotide 2'-phosphodiesterase / 3'-nucleotidase: yfkN_2; 2',3'-cyclic-nucleotide 2'-phosphodiesterase: NTH_01741.
  Guanosine 3'-phosphate => Guanosine. Guanosine 3'-phosphate + H2O <=> Guanosine + Orthophosphate (R02148, EC 3.1.3.6). Catalysed by 2',3'-cyclic-nucleotide 2'-phosphodiesterase / 3'-nucleotidase: yfkN_2; 5'/3'-nucleotidase: surE_1, surE_2.
  Sulfate => Adenylyl sulfate. ATP + Sulfate <=> Diphosphate + Adenylyl sulfate (R00529, EC 2.7.7.4). Catalysed by bifunctional enzyme CysN/CysC: cysNC (NTH_03320); sulfate adenylyltransferase subunit 2: cysD (NTH_03319).
  Adenylyl sulfate => 3'-Phosphoadenylyl sulfate. ATP + Adenylyl sulfate <=> ADP + 3'-Phosphoadenylyl sulfate (R00509, EC 2.7.1.25). Catalysed by bifunctional enzyme CysN/CysC: cysNC.

## Modules complete in this genome
  De novo purine biosynthesis, PRPP + glutamine => IMP (M00048)
  Adenine ribonucleotide biosynthesis, IMP => ADP,ATP (M00049)
  Guanine ribonucleotide biosynthesis, IMP => GDP,GTP (M00050)
  PRPP biosynthesis, ribose-5P => PRPP (M00005)
